Organism: Solanum tuberosum
Source: MapMan bin assignment (PLAZA 5.0)

Genes assigned to this bin (1):
- LOC102596899 (ATP phosphoribosyltransferase 2, chloroplastic)

MapMan bin: Amino acid metabolism > biosynthesis > glutamate family > histidine > ATP phosphoribosyl transferase
Identifier: 4.1.1.2.2
Parent bin: Amino acid metabolism > biosynthesis > glutamate family > histidine
